MapMan bin: Vesicle trafficking > post-Golgi trafficking > vesicle tethering > HOPS/CORVET tethering complexes > component VPS16/VCL1
Species: Eragrostis curvula
Database: MapMan bin assignment (PLAZA 5.0)
Identifier: 22.3.4.9.2
Parent bin: Vesicle trafficking > post-Golgi trafficking > vesicle tethering > HOPS/CORVET tethering complexes

Genes assigned to this bin (2):
- EJB05_17520
- EJB05_52035
